Acetyl-CoA biosynthesis in Aspergillus brasiliensis CBS 101740

Class: Metabolic intermediate biosynthesis. Proteins placed by automatic annotation (unreviewed entries).

Sub-pathway: acetyl-CoA from acetate
Step 1 of 2: acetate kinase (EC 2.7.2.1). Genes: ASPBRDRAFT_51827 (A0A1L9UX41)
  acetate + ATP = acetyl phosphate + ADP [RHEA:11352]
